Glycolysis / Gluconeogenesis - Saccharomycodes ludwigii
KEGG pathway slud00010
Organism: Saccharomycodes ludwigii (Eukaryotes > Fungi > Ascomycetes > Saccharomycetes)
The steps and any description are KEGG's general ones. This genome's genes are matched to them by orthology.
Class: Metabolism > Carbohydrate metabolism

Glycolysis is the process of converting glucose into pyruvate and generating small amounts of ATP (energy) and NADH (reducing power). It is a central pathway that produces important precursor metabolites: six-carbon compounds of glucose-6P and fructose-6P and three-carbon compounds of glycerone-P, glyceraldehyde-3P, glycerate-3P, phosphoenolpyruvate, and pyruvate. Acetyl-CoA, another important precursor metabolite, is produced by oxidative decarboxylation of pyruvate. When the enzyme genes of this pathway are examined in completely sequenced genomes, the reaction steps of three-carbon compounds from glycerone-P to pyruvate form a conserved core module, which is found in almost all organisms and which sometimes contains operon structures in bacterial genomes. Gluconeogenesis is a synthesis pathway of glucose from noncarbohydrate precursors. It is essentially a reversal of glycolysis with minor variations of alternative paths.

Glycolysis (Embden-Meyerhof pathway), glucose => pyruvate (module M00001, complete in this genome)
1) alpha-D-Glucose => alpha-D-Glucose 6-phosphate. ATP + alpha-D-Glucose <=> ADP + alpha-D-Glucose 6-phosphate (R01786, EC 2.7.1.1). Catalysed by hexokinase: SCDLUD_002238, SCDLUD_002249, SCDLUD_003839.
2) alpha-D-Glucose 6-phosphate <=> D-Fructose 6-phosphate (R13199, EC 5.3.1.9). Catalysed by glucose-6-phosphate isomerase: SCDLUD_002017.
3) D-Fructose 6-phosphate => D-Fructose 1,6-bisphosphate. ATP + D-Fructose 6-phosphate <=> ADP + D-Fructose 1,6-bisphosphate (R00756, EC 2.7.1.11). Catalysed by 6-phosphofructokinase 1: SCDLUD_001201, SCDLUD_004547.
4) D-Fructose 1,6-bisphosphate <=> Glycerone phosphate + D-Glyceraldehyde 3-phosphate (R01068, EC 4.1.2.13). Catalysed by fructose-bisphosphate aldolase, class II: SCDLUD_004171.
5) Glycerone phosphate <=> D-Glyceraldehyde 3-phosphate. D-Glyceraldehyde 3-phosphate <=> Glycerone phosphate (R01015, EC 5.3.1.1). Catalysed by triosephosphate isomerase (TIM): SCDLUD_003715.
6) D-Glyceraldehyde 3-phosphate <=> 3-Phospho-D-glyceroyl phosphate. D-Glyceraldehyde 3-phosphate + Orthophosphate + NAD+ <=> 3-Phospho-D-glyceroyl phosphate + NADH + H+ (R01061, EC 1.2.1.12). Catalysed by glyceraldehyde 3-phosphate dehydrogenase (phosphorylating): SCDLUD_001394, SCDLUD_004207, SCDLUD_004443.
7) 3-Phospho-D-glyceroyl phosphate <=> 3-Phospho-D-glycerate. ATP + 3-Phospho-D-glycerate <=> ADP + 3-Phospho-D-glyceroyl phosphate (R01512, EC 2.7.2.3). Catalysed by phosphoglycerate kinase: SCDLUD_003513.
8) 3-Phospho-D-glycerate <=> 2-Phospho-D-glycerate. 2-Phospho-D-glycerate <=> 3-Phospho-D-glycerate (R01518, EC 5.4.2.11). Catalysed by 2,3-bisphosphoglycerate-dependent phosphoglycerate mutase: SCDLUD_004769, SCDLUD_005143.
9) 2-Phospho-D-glycerate <=> Phosphoenolpyruvate. 2-Phospho-D-glycerate <=> Phosphoenolpyruvate + H2O (R00658, EC 4.2.1.11). Catalysed by enolase 1/2/3: SCDLUD_004756.
10) Phosphoenolpyruvate => Pyruvate. ATP + Pyruvate <=> ADP + Phosphoenolpyruvate (R00200, EC 2.7.1.40). Catalysed by pyruvate kinase: SCDLUD_000447.

Gluconeogenesis, oxaloacetate => fructose-6P (module M00003, complete in this genome)
1) Oxaloacetate => Phosphoenolpyruvate. ATP + Oxaloacetate <=> ADP + Phosphoenolpyruvate + CO2 (R00341, EC 4.1.1.49). Catalysed by phosphoenolpyruvate carboxykinase (ATP): SCDLUD_005310.
2) Phosphoenolpyruvate <=> 2-Phospho-D-glycerate. Reaction R00658 (SCDLUD_004756), as in step 9 of module M00001.
3) 2-Phospho-D-glycerate <=> 3-Phospho-D-glycerate. Reaction R01518 (SCDLUD_004769, SCDLUD_005143), as in step 8 of module M00001.
4) 3-Phospho-D-glycerate <=> 3-Phospho-D-glyceroyl phosphate. Reaction R01512 (SCDLUD_003513), as in step 7 of module M00001.
5) 3-Phospho-D-glyceroyl phosphate <=> D-Glyceraldehyde 3-phosphate. Reaction R01061 (SCDLUD_001394, SCDLUD_004207, SCDLUD_004443), as in step 6 of module M00001.
6) D-Glyceraldehyde 3-phosphate <=> Glycerone phosphate. Reaction R01015 (SCDLUD_003715), as in step 5 of module M00001.
7) Glycerone phosphate + D-Glyceraldehyde 3-phosphate <=> D-Fructose 1,6-bisphosphate. Reaction R01068 (SCDLUD_004171), as in step 4 of module M00001.
8) D-Fructose 1,6-bisphosphate => D-Fructose 6-phosphate. D-Fructose 1,6-bisphosphate + H2O <=> D-Fructose 6-phosphate + Orthophosphate (R00762, EC 3.1.3.11). Catalysed by fructose-1,6-bisphosphatase I: SCDLUD_004226.

Pyruvate oxidation, pyruvate => acetyl-CoA (module M00307, complete in this genome)
1) Pyruvate + Thiamin diphosphate => 2-(alpha-Hydroxyethyl)thiamine diphosphate. Pyruvate + Thiamin diphosphate <=> 2-(alpha-Hydroxyethyl)thiamine diphosphate + CO2 (R00014, EC 1.2.4.1, 4.1.1.1). Catalysed by pyruvate dehydrogenase E1 component subunit alpha: SCDLUD_001682; pyruvate dehydrogenase E1 component subunit beta: SCDLUD_000990; pyruvate decarboxylase: SCDLUD_002643, SCDLUD_004520.
2) 2-(alpha-Hydroxyethyl)thiamine diphosphate + Enzyme N6-(lipoyl)lysine <=> [Dihydrolipoyllysine-residue acetyltransferase] S-acetyldihydrolipoyllysine + Thiamin diphosphate (R03270, EC 1.2.4.1). Catalysed by pyruvate dehydrogenase E1 component subunit alpha: SCDLUD_001682; pyruvate dehydrogenase E1 component subunit beta: SCDLUD_000990.
3) [Dihydrolipoyllysine-residue acetyltransferase] S-acetyldihydrolipoyllysine <=> Acetyl-CoA + Enzyme N6-(dihydrolipoyl)lysine. Acetyl-CoA + Enzyme N6-(dihydrolipoyl)lysine <=> CoA + [Dihydrolipoyllysine-residue acetyltransferase] S-acetyldihydrolipoyllysine (R02569, EC 2.3.1.12). Catalysed by pyruvate dehydrogenase E2 component (dihydrolipoyllysine-residue acetyltransferase): SCDLUD_002816.
* Alternative to steps 1-3: Pyruvate => Acetyl-CoA. Pyruvate + CoA + NAD+ <=> Acetyl-CoA + CO2 + NADH + H+ (R00209, EC 1.2.1.104). Catalysed by pyruvate dehydrogenase E1 component subunit alpha: SCDLUD_001682; pyruvate dehydrogenase E1 component subunit beta: SCDLUD_000990; dihydrolipoyl dehydrogenase: SCDLUD_000692; pyruvate dehydrogenase E2 component (dihydrolipoyllysine-residue acetyltransferase): SCDLUD_002816.
4) Enzyme N6-(dihydrolipoyl)lysine <=> Enzyme N6-(lipoyl)lysine. Enzyme N6-(dihydrolipoyl)lysine + NAD+ <=> Enzyme N6-(lipoyl)lysine + NADH + H+ (R07618, EC 1.8.1.4). Catalysed by dihydrolipoyl dehydrogenase: SCDLUD_000692.

Further reactions
* beta-D-Glucose => beta-D-Glucose 6-phosphate. ATP + beta-D-Glucose <=> ADP + beta-D-Glucose 6-phosphate (R01600, EC 2.7.1.1). Catalysed by hexokinase: SCDLUD_002238, SCDLUD_002249, SCDLUD_003839.
* alpha-D-Glucose 6-phosphate <=> beta-D-Glucose 6-phosphate (R02739, EC 5.1.3.15, 5.3.1.9). Catalysed by glucose-6-phosphate 1-epimerase: SCDLUD_003933; glucose-6-phosphate isomerase: SCDLUD_002017.
* alpha-D-Glucose 6-phosphate <=> beta-D-Fructose 6-phosphate (R02740, EC 5.3.1.9). Catalysed by glucose-6-phosphate isomerase: SCDLUD_002017.
* Acetate => Acetyl-CoA. ATP + Acetate + CoA <=> AMP + Diphosphate + Acetyl-CoA (R00235, EC 6.2.1.1). Catalysed by acetyl-CoA synthetase: SCDLUD_001809, SCDLUD_004948.
* 2-(alpha-Hydroxyethyl)thiamine diphosphate => Acetaldehyde. Acetaldehyde + Thiamin diphosphate <=> 2-(alpha-Hydroxyethyl)thiamine diphosphate (R00755, EC 4.1.1.1). Catalysed by pyruvate decarboxylase: SCDLUD_002643, SCDLUD_004520.
* Acetaldehyde <=> Acetate. Acetaldehyde + NAD+ + H2O <=> Acetate + NADH + H+ (R00710, EC 1.2.1.3). Catalysed by aldehyde dehydrogenase (NAD+): SCDLUD_000327, SCDLUD_002003, SCDLUD_002694, SCDLUD_002695, SCDLUD_002696, SCDLUD_003805, SCDLUD_004001, SCDLUD_004956.
* Ethanol <=> Acetaldehyde. Ethanol + NADP+ <=> Acetaldehyde + NADPH + H+ (R00746, EC 1.1.1.2). Catalysed by alcohol dehydrogenase (NADP+): SCDLUD_001501, SCDLUD_001753.
* Ethanol <=> Acetaldehyde. Ethanol + NAD+ <=> Acetaldehyde + NADH + H+ (R00754, EC 1.1.1.1). Catalysed by S-(hydroxymethyl)glutathione dehydrogenase / alcohol dehydrogenase: SCDLUD_000227; alcohol dehydrogenase, propanol-preferring: SCDLUD_000553, SCDLUD_004006, SCDLUD_004961, SCDLUD_005124.
* D-Glucose 1-phosphate <=> alpha-D-Glucose 6-phosphate (R00959, EC 5.4.2.2). Catalysed by phosphoglucomutase: SCDLUD_001266, SCDLUD_004017.

Modules complete in this genome
* Glycolysis, core module involving three-carbon compounds (M00002)
* Gluconeogenesis, oxaloacetate => fructose-6P (M00003)
* Glycolysis (Embden-Meyerhof pathway), glucose => pyruvate (M00001)
* Pyruvate oxidation, pyruvate => acetyl-CoA (M00307)
